Organism: Arabidopsis thaliana
Source: MapMan bin assignment (MapMan store resource 532)

Genes assigned to this bin (2):
- AT5G09840 (Putative endonuclease or glycosyl hydrolase)
- AT5G64710 (Putative endonuclease or glycosyl hydrolase)

MapMan bin: RNA processing > organelle machinery > RNA homeostasis > ribonuclease activities > endoribonuclease (MNU)
Identifier: 16.6.3.1.5
Parent bin: RNA processing > organelle machinery > RNA homeostasis > ribonuclease activities
